A KEGG organism pathway
Organism: Skermania pinensis (Prokaryotes > Bacteria > Actinomycetota > Skermania)
The steps and any description are KEGG's general ones. This genome's genes are matched to them by orthology.

## Interactions and regulation (reference wiring, genes placed by orthology)
- Key: -> activation, -| inhibition, => induced expression, =| repressed expression, --- binding, -+- dissociation, ..> indirect effect, -/- lost interaction, ... state change.
- Orthophosphate is linked to KV203_02830 [senX3] (relation type not given)
- KV203_02830 [senX3] -> KV203_02835 [regX3] (phosphorylation)
- KV203_02835 [regX3] => pstS; KV203_02830 [senX3]
- KV203_04215 [mprB]/KV203_15185 [mprB] -> KV203_15190 [mprA] (phosphorylation)
- KV203_15190 [mprA] => KV203_15180 [pepD]
- KV203_15495 [mtrB] -> KV203_15500 [mtrA] (phosphorylation)
- KV203_15500 [mtrA] => dnaA
- KV203_12200 [glnD] -> KV203_12205 [glnB]

## Genes
- KV203_04835: alkaline phosphatase D family protein [K01113; EC 3.1.3.1]
- KV203_02830: HAMP domain-containing histidine kinase [K07768; EC 2.7.13.3]
- KV203_02835: response regulator transcription factor [K07776]
- pstS (KV203_16705): phosphate ABC transporter substrate-binding protein PstS [K02040]
- KV203_14745: trypsin-like peptidase domain-containing protein [K04771; EC 3.4.21.107]
- kdpA (KV203_08190): potassium-transporting ATPase subunit KdpA [K01546]
- KV203_10330: COX15/CtaA family protein [K02259; EC 1.17.99.9]
- KV203_04215: HAMP domain-containing histidine kinase [K07653; EC 2.7.13.3]
- KV203_15185: HAMP domain-containing histidine kinase [K07653; EC 2.7.13.3]
- KV203_15190: response regulator transcription factor [K07669]
- KV203_15180: trypsin-like peptidase domain-containing protein [K08372; EC 3.4.21.-]
- KV203_15495: HAMP domain-containing histidine kinase [K07654; EC 2.7.13.3]
- KV203_15500: response regulator transcription factor [K07670]
- dnaA (KV203_00005): chromosomal replication initiator protein DnaA [K02313]
- KV203_03745: CoA ester lyase [K01644; EC 4.1.3.34]
- KV203_05370: CoA ester lyase [K01644; EC 4.1.3.34]
- KV203_14675: NADP-dependent malic enzyme [K00027; EC 1.1.1.38]
- KV203_01820: TadA family conjugal transfer-associated ATPase [K02283; EC 7.4.2.8]
- KV203_01825: hypothetical protein [K12510]
- KV203_12200: [protein-PII] uridylyltransferase [K00990; EC 2.7.7.59]
- KV203_12205: P-II family nitrogen regulator [K04751]
- KV203_06575: glutamine synthetase family protein [K01915; EC 6.3.1.2]
- glnA (KV203_06675): type I glutamate--ammonia ligase [K01915; EC 6.3.1.2]
- KV203_01445: acetyl-CoA C-acetyltransferase [K00626; EC 2.3.1.9]
- KV203_05110: acetyl-CoA C-acetyltransferase [K00626; EC 2.3.1.9]
- KV203_05355: acetyl-CoA C-acetyltransferase [K00626; EC 2.3.1.9]
- KV203_08540: thiolase family protein [K00626; EC 2.3.1.9]
- KV203_13555: thiolase family protein [K00626; EC 2.3.1.9]
- KV203_13720: acetyl-CoA C-acetyltransferase [K00626; EC 2.3.1.9]
- KV203_13915: crotonase/enoyl-CoA hydratase family protein [K00626; EC 2.3.1.9]
- KV203_14090: acetyl-CoA C-acetyltransferase [K00626; EC 2.3.1.9]
- bktB (KV203_15385): beta-ketothiolase BktB [K00626; EC 2.3.1.9]
- KV203_17175: thiolase domain-containing protein [K00626; EC 2.3.1.9]
- KV203_17195: steroid 3-ketoacyl-CoA thiolase [K00626; EC 2.3.1.9]
- KV203_17280: acetyl-CoA C-acetyltransferase [K00626; EC 2.3.1.9]
- KV203_18225: acetyl-CoA acetyltransferase [K00626; EC 2.3.1.9]
- KV203_18755: acetyl-CoA C-acetyltransferase [K00626; EC 2.3.1.9]
- KV203_19200: acetyl-CoA C-acetyltransferase [K00626; EC 2.3.1.9]
- KV203_01755: Crp/Fnr family transcriptional regulator [K10914]
- glsA (KV203_08785): glutaminase A [K01425; EC 3.5.1.2]
- KV203_16785: cytochrome ubiquinol oxidase subunit I [K00425; EC 7.1.1.7]
- cydB (KV203_16780): cytochrome d ubiquinol oxidase subunit II [K00426; EC 7.1.1.7]
- KV203_06490: low molecular weight phosphotyrosine protein phosphatase [K25307; EC 3.1.3.48]
- KV203_11460: hypothetical protein [K25307; EC 3.1.3.48]

Name of this pathway: Two-component system - Skermania pinensis
KEGG pathway spin02020
Class: Environmental Information Processing > Signal transduction

Two-component signal transduction systems enable bacteria to sense, respond, and adapt to changes in their environment or in their intracellular state. Each two-component system consists of a sensor protein-histidine kinase (HK) and a response regulator (RR). In the prototypical two-component pathway, the sensor HK phosphorylates its own conserved His residue in response to a signal(s) in the environment. Subsequently, the phosphoryl group of HK is transferred onto a specific Asp residue on the RR. The activated RR can then effect changes in cellular physiology, often by regulating gene expression. Two-component pathways thus often enable cells to sense and respond to stimuli by inducing changes in transcription.
